A KEGG organism pathway
Organism: Sphingomonas donggukensis (Prokaryotes > Bacteria > Alphaproteobacteria > Sphingomonas)
Genes are placed on KEGG's reference pathway by orthology. The organism may not use every step.

Interactions and regulation (reference wiring, genes placed by orthology)
Key: -> activation, -| inhibition, => induced expression, =| repressed expression, --- binding, -+- dissociation, ..> indirect effect, -/- lost interaction, ... state change.
M9980_04025 [acrA] group (M9980_04025 [acrA], M9980_05660 [acrA], M9980_09835 [acrA], M9980_12340 [acrA]) --- M9980_04020 [acrB] group (M9980_04020 [acrB], M9980_05665 [acrB], M9980_09840 [acrB], M9980_12345 [acrB])
the complex of M9980_04025 [acrA] group + M9980_04020 [acrB] group --- M9980_05575 [tolC]

Genes
M9980_12675: N-acetylmuramoyl-L-alanine amidase [K01448; EC 3.5.1.28]
M9980_12615: Do family serine endopeptidase [K04771; EC 3.4.21.107]
M9980_07255: peptidylprolyl isomerase [K03767; EC 5.2.1.8]
M9980_13775: peptidylprolyl isomerase [K03767; EC 5.2.1.8]
M9980_04025: efflux RND transporter periplasmic adaptor subunit [K03585]
M9980_05660: efflux RND transporter periplasmic adaptor subunit [K03585]
M9980_09835: efflux RND transporter periplasmic adaptor subunit [K03585]
M9980_12340: efflux RND transporter periplasmic adaptor subunit [K03585]
M9980_04020: multidrug efflux RND transporter permease subunit [K18138]
M9980_05665: multidrug efflux RND transporter permease subunit [K18138]
M9980_09840: efflux RND transporter permease subunit [K18138]
M9980_12345: efflux RND transporter permease subunit [K18138]
M9980_05575: TolC family outer membrane protein [K12340]

Name of this pathway: Cationic antimicrobial peptide (CAMP) resistance - Sphingomonas donggukensis
KEGG pathway sdon01503
Class: Human Diseases > Drug resistance: antimicrobial
